# RNA biosynthesis > RNA polymerase II-dependent transcription > transcription elongation > PAF1C transcription initiation and elongation complex

Organism: Triticum turgidum
Source: MapMan bin assignment (PLAZA 5.0)

RNA biosynthesis > RNA polymerase II-dependent transcription > transcription elongation > PAF1C transcription initiation and elongation complex > component ELF7/PAF1 (4):
TRITD3Av1G002740 TRITD1Bv1G026220 TRITD7Bv1G113290 TRITD7Av1G151220

RNA biosynthesis > RNA polymerase II-dependent transcription > transcription elongation > PAF1C transcription initiation and elongation complex > component VIP4/LEO1 (2):
TRITD2Av1G147040, TRITD2Bv1G129210

RNA biosynthesis > RNA polymerase II-dependent transcription > transcription elongation > PAF1C transcription initiation and elongation complex > component VIP5/RTF1 (2):
TRITD5Bv1G048550, TRITD5Av1G053150

RNA biosynthesis > RNA polymerase II-dependent transcription > transcription elongation > PAF1C transcription initiation and elongation complex > component VIP6/CTR9 (3):
TRITD6Bv1G129330, TRITD6Av1G194780, TRITD6Bv1G187780

RNA biosynthesis > RNA polymerase II-dependent transcription > transcription elongation > PAF1C transcription initiation and elongation complex > component CDC73/PHP (2):
TRITD4Bv1G004920, TRITD4Av1G201390

RNA biosynthesis > RNA polymerase II-dependent transcription > transcription elongation > PAF1C transcription initiation and elongation complex > component VIP3/SKI8 (2):
TRITD4Av1G123360, TRITD4Bv1G073690

Identifier: 15.3.5.1
Parent bin: RNA biosynthesis > RNA polymerase II-dependent transcription > transcription elongation
Child terms with annotated genes: RNA biosynthesis > RNA polymerase II-dependent transcription > transcription elongation > PAF1C transcription initiation and elongation complex > component ELF7/PAF1 (4); RNA biosynthesis > RNA polymerase II-dependent transcription > transcription elongation > PAF1C transcription initiation and elongation complex > component VIP4/LEO1 (2); RNA biosynthesis > RNA polymerase II-dependent transcription > transcription elongation > PAF1C transcription initiation and elongation complex > component VIP5/RTF1 (2); RNA biosynthesis > RNA polymerase II-dependent transcription > transcription elongation > PAF1C transcription initiation and elongation complex > component VIP6/CTR9 (3); RNA biosynthesis > RNA polymerase II-dependent transcription > transcription elongation > PAF1C transcription initiation and elongation complex > component CDC73/PHP (2); RNA biosynthesis > RNA polymerase II-dependent transcription > transcription elongation > PAF1C transcription initiation and elongation complex > component VIP3/SKI8 (2)
